Organism: Buchnera aphidicola (Brachycaudus cardui). Proteins placed by automatic annotation (unreviewed entries).

Sub-pathway: pyridoxine 5'-phosphate from D-erythrose 4-phosphate
Step 3 of 5: phosphoserine transaminase (EC 2.6.1.52). Genes: serC (D9V67_01595, A0A4D6XXB0)
  4-(phosphooxy)-L-threonine + 2-oxoglutarate = (R)-3-hydroxy-2-oxo-4-phosphooxybutanoate + L-glutamate [RHEA:16573]
  O-phospho-L-serine + 2-oxoglutarate = 3-phosphooxypyruvate + L-glutamate [RHEA:14329]

Pathway: pyridoxine 5'-phosphate biosynthesis (cofactor biosynthesis) in Buchnera aphidicola (Brachycaudus cardui).
